Vitamin B6 metabolism - Paucibacter sp. KCTC 42545
KEGG pathway pkt00750
Organism: Paucibacter sp. KCTC 42545 (Prokaryotes > Bacteria > Betaproteobacteria > Roseateles)
Derived from the reference map by orthology, which does not show that the pathway is active here.
Only part of this genome's gene assignments is listed here.
Class: Metabolism > Metabolism of cofactors and vitamins

## Pyridoxal phosphate biosynthesis, erythrose-4P => pyridoxal-P (module M00124, partly present)
1) D-Erythrose 4-phosphate <=> 4-Phospho-D-erythronate. Reaction R01825.
2) 4-Phospho-D-erythronate <=> 2-Oxo-3-hydroxy-4-phosphobutanoate. Reaction R04210.
3) 2-Oxo-3-hydroxy-4-phosphobutanoate <=> O-Phospho-4-hydroxy-L-threonine. O-Phospho-4-hydroxy-L-threonine + 2-Oxoglutarate <=> 2-Oxo-3-hydroxy-4-phosphobutanoate + L-Glutamate (R05085, EC 2.6.1.52). Catalysed by phosphoserine aminotransferase: AT984_05650.
4) O-Phospho-4-hydroxy-L-threonine => 2-Amino-3-oxo-4-phosphonooxybutyrate. O-Phospho-4-hydroxy-L-threonine + NAD+ <=> 2-Amino-3-oxo-4-phosphonooxybutyrate + NADH + H+ (R05681, EC 1.1.1.262). Catalysed by 4-hydroxythreonine-4-phosphate dehydrogenase: AT984_13840.
5) 2-Amino-3-oxo-4-phosphonooxybutyrate => 3-Amino-2-oxopropyl phosphate. 2-Amino-3-oxo-4-phosphonooxybutyrate <=> 3-Amino-2-oxopropyl phosphate + CO2 (R07406, EC 1.1.1.262). Catalysed by 4-hydroxythreonine-4-phosphate dehydrogenase: AT984_13840.
6) 3-Amino-2-oxopropyl phosphate => Pyridoxine phosphate. 3-Amino-2-oxopropyl phosphate + 1-Deoxy-D-xylulose 5-phosphate <=> Pyridoxine phosphate + Orthophosphate + 2 H2O (R05838, EC 2.6.99.2). Catalysed by pyridoxine 5-phosphate synthase: AT984_02355.
7) Pyridoxine phosphate => Pyridoxal phosphate. Pyridoxine phosphate + Oxygen <=> Hydrogen peroxide + Pyridoxal phosphate (R00278, EC 1.4.3.5). Catalysed by pyridoxamine 5'-phosphate oxidase: AT984_07210.

## Further reactions
* O-Phospho-4-hydroxy-L-threonine => 4-Hydroxy-L-threonine. O-Phospho-4-hydroxy-L-threonine + H2O <=> 4-Hydroxy-L-threonine + Orthophosphate (R05086, EC 4.2.3.1). Catalysed by threonine synthase: AT984_11870.
* Pyridoxine <=> Pyridoxal. Pyridoxine + Oxygen <=> Pyridoxal + Hydrogen peroxide (R01711, EC 1.4.3.5). Catalysed by pyridoxamine 5'-phosphate oxidase: AT984_07210.
* Pyridoxamine phosphate => Pyridoxal phosphate. Pyridoxamine phosphate + H2O + Oxygen <=> Pyridoxal phosphate + Ammonia + Hydrogen peroxide (R00277, EC 1.4.3.5). Catalysed by pyridoxamine 5'-phosphate oxidase: AT984_07210.
* Pyridoxamine <=> Pyridoxal. Pyridoxamine + H2O + Oxygen <=> Pyridoxal + Ammonia + Hydrogen peroxide (R01710, EC 1.4.3.5). Catalysed by pyridoxamine 5'-phosphate oxidase: AT984_07210.
